Glycine biosynthesis in Winogradskyella aurantia

Class: Amino-acid biosynthesis. Proteins placed by automatic annotation (unreviewed entries).

Sub-pathway: glycine from L-serine
Step 1 of 1: glycine hydroxymethyltransferase (EC 2.1.2.1). Genes: glyA (CA834_14055, A0A265UMT0)
  (6R)-5,10-methylene-5,6,7,8-tetrahydrofolate + glycine + H2O = (6S)-5,6,7,8-tetrahydrofolate + L-serine [RHEA:15481]
